L-proline degradation into L-glutamate in Xanthomarina gelatinilytica

Class: Amino-acid degradation. Proteins placed by automatic annotation (unreviewed entries).

Sub-pathway: L-glutamate from L-proline
Step 2 of 2: L-glutamate gamma-semialdehyde dehydrogenase (EC 1.2.1.88). Genes: D778_02455 (M7MKL1)
  L-glutamate 5-semialdehyde + NAD(+) + H2O = L-glutamate + NADH + 2 H(+) [RHEA:30235]
